Molybdopterin biosynthesis in Angomonas deanei

Class: Cofactor biosynthesis. Proteins placed by automatic annotation (unreviewed entries).

Member: molybdopterin molybdotransferase (EC 2.10.1.1); molybdopterin adenylyltransferase (EC 2.7.7.75). Genes: ADEAN_000099600 (A0A7G2C498)
  adenylyl-molybdopterin + molybdate = Mo-molybdopterin + AMP + H(+) [RHEA:35047]
  molybdopterin + ATP + H(+) = adenylyl-molybdopterin + diphosphate [RHEA:31331]
Member: GTP 3',8-cyclase (EC 4.1.99.22). Genes: ADEAN_000228300 (S9TAF8)
  GTP + AH2 + S-adenosyl-L-methionine = (8S)-3',8-cyclo-7,8-dihydroguanosine 5'-triphosphate + 5'-deoxyadenosine + L-methionine + A + H(+) [RHEA:49576]
Other members. Genes: ADEAN_000623000 (A0A7G2CGW1)
